L-arginine biosynthesis in Wallemia mellicola CBS 633.66

Class: Amino-acid biosynthesis. Proteins placed by automatic annotation (unreviewed entries).

Sub-pathway: N(2)-acetyl-L-ornithine from L-glutamate
Step 1 of 4: amino-acid N-acetyltransferase (EC 2.3.1.1). Genes: WALSEDRAFT_44501 (I4YFM5)
  L-glutamate + acetyl-CoA = N-acetyl-L-glutamate + CoA + H(+) [RHEA:24292]
Step 1 of 4: amino-acid N-acetyltransferase (EC 2.3.1.1); glutamate N-acetyltransferase (EC 2.3.1.35). Genes: WALSEDRAFT_26787 (I4YJD2)
  L-glutamate + acetyl-CoA = N-acetyl-L-glutamate + CoA + H(+) [RHEA:24292]
  N(2)-acetyl-L-ornithine + L-glutamate = N-acetyl-L-glutamate + L-ornithine [RHEA:15349]
Step 2 of 4: acetylglutamate kinase (EC 2.7.2.8). Genes: WALSEDRAFT_63629 (I4YEP2)
  N-acetyl-L-glutamate + ATP = N-acetyl-L-glutamyl 5-phosphate + ADP [RHEA:14629]

Not placed at a step:
Other members. Genes: WALSEDRAFT_60630 (I4YB68), WALSEDRAFT_30803 (I4YJ91)
